One subsystem of EMBL GEMs Chryseobacterium caeni DSM 17710, a genome-scale metabolic model of Chryseobacterium caeni DSM 17710: 4 reactions and 2 genes.
The model file names no subsystems; reactions are grouped by the subsystem or pathway that their identifiers have in BiGG, VMH, KEGG or MetaCyc, so a group may be only a fragment of its pathway.

- Adenosine 5'-phosphosulfate + Reduced thioredoxin → AMP + 2 H+ + Sulfite + Oxidized thioredoxin in the cytosol. Adenosine 5'-phosphosulfate reductase; (EC 1.8.4.10), encoded by WP_027384155.1.
- Reduced FMN + O2 + Taurine → Aminoacetaldehyde + FMN + H+ + H2O + Sulfite in the cytosol. FMNH2 dependent monooxygenase, no gene assigned.
- Aminoacetaldehyde + H2O + NAD+ → Glycine + 2 H+ + NADH in the cytosol. Aminoacetaldehyde oxidation, encoded by WP_027381940.1.
- 3 Menaquinol 8 [cytosol] + 2 H+ [periplasm] + Sulfite [periplasm] → 3 Menaquinone 8 [cytosol] + 3 H2O [periplasm] + Hydrogen sulfide [periplasm]. Sulfite reductase (menaquinol) periplasmic, no gene assigned.

Genes: WP_027381940.1, WP_027384155.1

Subsystem: Sulfur metabolism